# Butanoate metabolism - Magnolia sinica
KEGG pathway msin00650
Organism: Magnolia sinica (Eukaryotes > Plants > other Core angiosperms > Magnolia family)
Genes are placed on KEGG's reference pathway by orthology. The organism may not use every step.
Class: Metabolism > Carbohydrate metabolism

## GABA (gamma-Aminobutyrate) shunt (module M00027, complete in this genome)
1. L-Glutamate => 4-Aminobutanoate. L-Glutamate <=> 4-Aminobutanoate + CO2 (R00261, EC 4.1.1.15). Catalysed by glutamate decarboxylase: 131250700, 131251631, 131227352, 131227965.
2. 4-Aminobutanoate <=> Succinate semialdehyde. 4-Aminobutanoate + Pyruvate <=> Succinate semialdehyde + L-Alanine (R10178, EC 2.6.1.96). Catalysed by 4-aminobutyrate---pyruvate transaminase: 131221027.
3. Succinate semialdehyde => Succinate. Succinate semialdehyde + NAD+ + H2O <=> Succinate + NADH + H+ (R00713, EC 1.2.1.24). Catalysed by succinate-semialdehyde dehydrogenase, mitochondrial: 131221125.

## Ketone body biosynthesis, acetyl-CoA => acetoacetate/3-hydroxybutyrate/acetone (module M00088, partly present)
1. Acetyl-CoA <=> Acetoacetyl-CoA. 2 Acetyl-CoA <=> CoA + Acetoacetyl-CoA (R00238, EC 2.3.1.9). Catalysed by acetyl-CoA C-acetyltransferase: 131255811.
2. Acetoacetyl-CoA + Acetyl-CoA => (S)-3-Hydroxy-3-methylglutaryl-CoA. (S)-3-Hydroxy-3-methylglutaryl-CoA + CoA <=> Acetyl-CoA + H2O + Acetoacetyl-CoA (R01978, EC 2.3.3.10). Catalysed by hydroxymethylglutaryl-CoA synthase: 131248465, 131225444, 131232731.
3. (S)-3-Hydroxy-3-methylglutaryl-CoA => Acetoacetate + Acetyl-CoA. (S)-3-Hydroxy-3-methylglutaryl-CoA <=> Acetyl-CoA + Acetoacetate (R01360, EC 4.1.3.4). Catalysed by hydroxymethylglutaryl-CoA lyase: 131251006, 131226825, 131227188.
4. Acetoacetate <=> (R)-3-Hydroxybutanoate. Reaction R01361. No gene is listed for this step.
5. From the product of step 3: Acetoacetate => Acetone. Reaction R01366. No gene is listed for this step.

## Further reactions
- Pyruvate => (S)-2-Acetolactate. (S)-2-Acetolactate + CO2 <=> 2 Pyruvate (R00226, EC 2.2.1.6). Catalysed by acetolactate synthase I/II/III large subunit: 131219516, 131239454, 131229635; acetolactate synthase I/III small subunit: 131226082.
- Butanoic acid => Butanoyl-CoA. ATP + Butanoic acid + CoA <=> AMP + Diphosphate + Butanoyl-CoA (R01176, EC 6.2.1.2). Catalysed by acetate/butyrate---CoA ligase: 131231100.
- Crotonoyl-CoA <=> (S)-3-Hydroxybutanoyl-CoA. (S)-3-Hydroxybutanoyl-CoA <=> Crotonoyl-CoA + H2O (R03026, EC 4.2.1.17). Catalysed by enoyl-CoA hydratase: 131230333.
- (S)-3-Hydroxybutanoyl-CoA <=> Acetoacetyl-CoA. (S)-3-Hydroxybutanoyl-CoA + NADP+ <=> Acetoacetyl-CoA + NADPH + H+ (R01976, EC 1.1.1.157). Catalysed by 3-hydroxybutyryl-CoA dehydrogenase: 131251227.
- 2-Oxoglutarate => 2-Hydroxyglutarate. 2-Hydroxyglutarate + FAD <=> 2-Oxoglutarate + FADH2 (R03534, EC 1.1.99.2). Catalysed by 2-hydroxyglutarate dehydrogenase: 131251042.
- 4-Hydroxybutanoic acid <=> Succinate semialdehyde. 4-Hydroxybutanoic acid + NADP+ <=> Succinate semialdehyde + H+ + NADPH (R09281, EC 1.1.1.-). Catalysed by glyoxylate/succinic semialdehyde reductase: 131222795, 131240297.

## Compounds on the reference map, across all species
Pyruvate; Acetyl-CoA; L-Glutamate; 2-Oxoglutarate; Succinate; Succinyl-CoA; Fumarate; Methanol; Butanoyl-CoA; Acetoacetate; Acetone; Succinate semialdehyde; Butanoic acid; Acetoacetyl-CoA; 4-Aminobutanoate; (S)-3-Hydroxy-3-methylglutaryl-CoA; (R)-Malate; Diacetyl; (R)-Acetoin; Crotonoyl-CoA; 4-Hydroxybutanoic acid; (R)-3-Hydroxybutanoate; (S)-3-Hydroxybutanoyl-CoA; Maleic acid; Butanal; (S)-Acetoin; Propan-2-ol; Vinylacetyl-CoA; Glutaconyl-1-CoA; Butanoylphosphate; 2-Hydroxyglutarate; (R,R)-Butane-2,3-diol; (S,S)-Butane-2,3-diol; 2-Hydroxyglutaryl-CoA; (R)-3-Hydroxybutanoyl-CoA; (R)-3-((R)-3-Hydroxybutanoyloxy)butanoate; (S)-2-Acetolactate; 1-Butanol; Poly-beta-hydroxybutyrate; 3-Butynoate; 3-Butyn-1-al; 3-Butyn-1-ol; 4-Hydroxybutyryl-CoA; Methyl acetate; meso-2,3-Butanediol; Propane; Butane

## Modules complete in this genome
- GABA (gamma-Aminobutyrate) shunt (M00027)

## Related pathways
- Glycolysis / Gluconeogenesis; Citrate cycle (TCA cycle); Alanine, aspartate and glutamate metabolism; Arginine and proline metabolism; Pyruvate metabolism; Vitamin B6 metabolism
